A KEGG organism pathway
Organism: Candidatus Chlorohelix allophototropha (Prokaryotes > Bacteria > Chloroflexota > Chlorohelix)
Genes are placed on KEGG's reference pathway by orthology. The organism may not use every step.

Reaction sequence 1:
1) D-Fructose 6-phosphate <=> D-Mannose 6-phosphate. D-Mannose 6-phosphate <=> D-Fructose 6-phosphate (R00772, EC 5.3.1.8). Catalysed by mannose-6-phosphate isomerase: OZ401_000392.
2) D-Mannose 6-phosphate <=> D-Mannose 1-phosphate (R01818, EC 5.4.2.8). Catalysed by mannose-1-phosphate guanylyltransferase / phosphomannomutase: OZ401_000793.
3) D-Mannose 1-phosphate => GDP-mannose. GTP + D-Mannose 1-phosphate <=> Diphosphate + GDP-mannose (R00885, EC 2.7.7.13). Catalysed by mannose-1-phosphate guanylyltransferase: OZ401_000299; mannose-1-phosphate guanylyltransferase / phosphomannomutase: OZ401_000793.

Reaction sequence 2:
1) GDP-mannose => GDP-4-dehydro-6-deoxy-D-mannose. GDP-mannose <=> GDP-4-dehydro-6-deoxy-D-mannose + H2O (R00888, EC 4.2.1.47). Catalysed by GDPmannose 4,6-dehydratase: gmd (OZ401_000372).
2) GDP-4-dehydro-6-deoxy-D-mannose <=> GDP-6-deoxy-D-mannose. GDP-6-deoxy-D-mannose + NAD+ <=> GDP-4-dehydro-6-deoxy-D-mannose + NADH + H+ (R03397, EC 1.1.1.281). Catalysed by GDP-4-dehydro-6-deoxy-D-mannose reductase: OZ401_001251. Alternatively: GDP-6-deoxy-D-mannose + NADP+ <=> GDP-4-dehydro-6-deoxy-D-mannose + NADPH + H+ (R03399, EC 1.1.1.281). Catalysed by GDP-4-dehydro-6-deoxy-D-mannose reductase: OZ401_001251.

Further reactions:
- GDP-4-dehydro-6-deoxy-D-mannose => GDP-L-fucose. GDP-L-fucose + NADP+ <=> GDP-4-dehydro-6-deoxy-D-mannose + NADPH + H+ (R05692, EC 1.1.1.271). Catalysed by GDP-L-fucose synthase: OZ401_001695.
- D-Fructose => D-Fructose 6-phosphate. ATP + D-Fructose <=> ADP + D-Fructose 6-phosphate (R00760, EC 2.7.1.4). Catalysed by fructokinase: OZ401_001969, OZ401_004532.
- D-Fructose 6-phosphate => D-Fructose 1,6-bisphosphate. ATP + D-Fructose 6-phosphate <=> ADP + D-Fructose 1,6-bisphosphate (R00756, EC 2.7.1.11). Catalysed by 6-phosphofructokinase 1: pfkA (OZ401_003850); ATP-dependent phosphofructokinase / diphosphate-dependent phosphofructokinase: OZ401_001882, OZ401_004676.
- D-Fructose 1,6-bisphosphate => D-Fructose 6-phosphate. D-Fructose 1,6-bisphosphate + H2O <=> D-Fructose 6-phosphate + Orthophosphate (R00762, EC 3.1.3.11). Catalysed by fructose-1,6-bisphosphatase II: glpX (OZ401_000234), OZ401_002095.
- D-Fructose 6-phosphate <=> D-Fructose 1,6-bisphosphate. Diphosphate + D-Fructose 6-phosphate <=> Orthophosphate + D-Fructose 1,6-bisphosphate (R00764, EC 2.7.1.90). Catalysed by ATP-dependent phosphofructokinase / diphosphate-dependent phosphofructokinase: OZ401_001882, OZ401_004676.
- D-Fructose 1,6-bisphosphate <=> D-Glyceraldehyde 3-phosphate. D-Fructose 1,6-bisphosphate <=> Glycerone phosphate + D-Glyceraldehyde 3-phosphate (R01068, EC 4.1.2.13). Catalysed by fructose-bisphosphate aldolase, class I: OZ401_002814.
- D-Glyceraldehyde 3-phosphate <=> Glycerone phosphate (R01015, EC 5.3.1.1). Catalysed by triosephosphate isomerase (TIM): tpiA (OZ401_004106).
- D-Fructose 1-phosphate <=> Glycerone phosphate + D-Glyceraldehyde (R02568, EC 4.1.2.13). Catalysed by fructose-bisphosphate aldolase, class I: OZ401_002814.
- alpha-D-Glucose <=> D-Fructose (R00878, EC 5.3.1.5). Catalysed by xylose isomerase: xylA (OZ401_002138).
- L-Fuculose 1-phosphate => (S)-Lactaldehyde + Glycerone phosphate. L-Fuculose 1-phosphate <=> Glycerone phosphate + (S)-Lactaldehyde (R02262, EC 4.1.2.17). Catalysed by L-fuculose-phosphate aldolase: OZ401_000452.

This pathway is Fructose and mannose metabolism - Candidatus Chlorohelix allophototropha.
KEGG pathway call00051
Class: Metabolism > Carbohydrate metabolism

Modules complete in this genome:
- GDP-L-Fuc biosynthesis, GDP-Man => GDP-L-Fuc (M01016)
- GDP-Man biosynthesis, Fru-6P => GDP-Man (M01000)
- GDP-D-Rha biosynthesis, GDP-Man => GDP-D-Rha (M01018)
